Organism: Bythopirellula polymerisocia. Proteins placed by automatic annotation (unreviewed entries).

Sub-pathway: (S)-malate from fumarate
Step 1 of 1: fumarate hydratase (EC 4.2.1.2). Genes: fumC (Pla144_08620, A0A5C6D499)
  (S)-malate = fumarate + H2O [RHEA:12460]

Sub-pathway: isocitrate from oxaloacetate
Step 1 of 2: citrate synthase (unknown stereospecificity) (EC 2.3.3.16); citrate (Si)-synthase (EC 2.3.3.1). Genes: gltA2 (Pla144_04940, A0A5C6D0M5)
  oxaloacetate + acetyl-CoA + H2O = citrate + CoA + H(+) [RHEA:16845]
Step 2 of 2: aconitate hydratase (EC 4.2.1.3); 2-methylisocitrate dehydratase (EC 4.2.1.99). Genes: acn (Pla144_36370, A0A5C6CN26)
  citrate = D-threo-isocitrate [RHEA:10336]
  (2S,3R)-3-hydroxybutane-1,2,3-tricarboxylate = 2-methyl-cis-aconitate + H2O [RHEA:17941]

Sub-pathway: succinate from succinyl-CoA (ligase route)
Step 1 of 1: succinate--CoA ligase (ADP-forming) (EC 6.2.1.5); succinate--CoA ligase (GDP-forming) (EC 6.2.1.4). Genes: sucD (Pla144_47910, A0A5C6CBS9), sucC (Pla144_47890, A0A5C6CDL3)
  succinate + ATP + CoA = succinyl-CoA + ADP + phosphate [RHEA:17661]
  GTP + succinate + CoA = succinyl-CoA + GDP + phosphate [RHEA:22120]

Pathway: tricarboxylic acid cycle (carbohydrate metabolism) in Bythopirellula polymerisocia.
